Lipoprotein biosynthesis (signal peptide cleavage) in Campylobacter estrildidarum

Class: Protein modification. Proteins placed by automatic annotation (unreviewed entries).

Other members. Genes: lspA (CQA69_03370, A0A4U7BM68)
